Ubiquinone and other terpenoid-quinone biosynthesis in Schlesneria paludicola DSM 18645
Subsystem of AGORA2 Schlesneria paludicola DSM 18645, a genome-scale metabolic model of Schlesneria paludicola DSM 18645, version 2.01. It holds 14 reactions and 12 genes.

reaction | equation | compartment | EC | gene rule | PMID
AMMQLT8: S-adenosylmethione:2-demthylmenaquinole methyltransferase (menaquinone 8) | 2-Demethylmenaquinol 8 + S-Adenosyl-L-methionine => S-Adenosyl-L-homocysteine + H+ + Menaquinol 8 | cytosol | 2.1.1.163 | 1123242.3.peg.1449 | -
AMMQT8r: S-adenosylmethione:2-demthylmenaquinone methyltransferase (menaquinone 8) | 2-Demethylmenaquinone 8 + S-Adenosyl-L-methionine <=> S-Adenosyl-L-homocysteine + H+ + Menaquinone 8 | cytosol | - | g.24393.CDS.1754 | -
DMQMT2: 3-demethylubiquinone-9 3-o-methyltransferase | S-Adenosyl-L-methionine + 2-Octaprenyl-3-methyl-5-hydroxy-6-methoxy-1,4-benzoquinone <=> S-Adenosyl-L-homocysteine + Ubiquinone-8 | cytosol | 2.1.1.64 | 1123242.3.1078_10.peg | -
PHYQS: 2-heptaprenyl-1,4-naphthoquinone methyltransferase (EC 2.1.1.163) | S-Adenosyl-L-methionine + Demethylphylloquinone <=> S-Adenosyl-L-homocysteine + H+ + phylloquinone | cytosol | 2.1.1.- | g.24393.CDS.1754 | -
CHDHR: Chorismate dehydratase | chorismate => 3-[(1-Carboxyvinyl)oxy]benzoate + H2O | cytosol | - | 1123242.3.2769.peg | -
ADXFTSNT: Aminodeoxyfutalosine synthase | 3-[(1-Carboxyvinyl)oxy]benzoate + S-Adenosyl-L-methionine + H2O => 6-Amino-6-deoxyfutalosine + Bicarbonate + L-methionine | cytosol | - | 1123242.3.1083.peg | -
DMQMT: 3-Dimethylubiquinonol 3-methyltransferase | 2-Octaprenyl-3-methyl-5-hydroxy-6-methoxy-1,4-benzoquinol + S-Adenosyl-L-methionine => S-Adenosyl-L-homocysteine + H+ + Ubiquinol-8 | cytosol | 2.1.1.64 | 1123242.3.peg.1078 | -
DXFTOR: Dehypoxanthine futalosine:S-adenosyl-L-methionine oxidoreductase (cyclizing) | S-Adenosyl-L-methionine + Dehypoxanthine futalosinate => Cyclic dehypoxanthine futalosine + 5-Deoxyadenosine + H+ + L-methionine | cytosol | - | 1123242.3.2768.peg | -
DH6NPHS: 1,4-dihydroxy-6-naphthoate synthase (predicted reaction) | Cyclic dehypoxanthine futalosine => 1,4-dihydroxy-6-naphthoate + D-Glyceraldehyde | cytosol | - | 1123242.3.2084.peg | -
HBZOPT: Hydroxybenzoate octaprenyltransferase | 4-hydroxybenzoate + all-trans-Octaprenyl diphosphate => 3-Octaprenyl-4-hydroxybenzoate + Diphosphate | cytosol | 2.5.1.39 | 1123242.3.1776_5.peg | -
OPHBDC: Octaprenyl-hydroxybenzoate decarboxylase | 3-Octaprenyl-4-hydroxybenzoate + H+ => 2-Octaprenylphenol + CO2 | cytosol | 4.1.1.- | 1123242.3.1450_6.peg or 1123242.3.6415_6.peg | -
OPHHX: 2-Octaprenylphenol hydroxylase | 2-Octaprenylphenol + 0.5 O2 => 2-Octaprenyl-6-hydroxyphenol | cytosol | - | 1123242.3.peg.2144 | -
OHPHM: 2-octaprenyl-6-hydroxyphenol methylase | 2-Octaprenyl-6-hydroxyphenol + S-Adenosyl-L-methionine => 2-Octaprenyl-6-methoxyphenol + S-Adenosyl-L-homocysteine + H+ | cytosol | 2.1.1.222, 2.1.1.64 | 1123242.3.1078_10.peg | -
OMBZLM: 2-Octaprenyl-6-methoxy-benzoquinol methylase | 2-Octaprenyl-6-methoxy-1,4-benzoquinol + S-Adenosyl-L-methionine => 2-Octaprenyl-3-methyl-6-methoxy- 1,4-benzoquinol + S-Adenosyl-L-homocysteine + H+ | cytosol | 2.1.1.201 | 1123242.3.peg.1449 | -